GMP biosynthesis in Methanothrix soehngenii GP6

Class: Purine metabolism. Proteins placed by automatic annotation (unreviewed entries).

Sub-pathway: GMP from XMP (L-Gln route)
Step 1 of 1: GMP synthase (glutamine-hydrolyzing) (EC 6.3.5.2). Genes: guaB (MCON_0459, F4BWJ1), guaA (MCON_1034, F4BZ84)
  XMP + L-glutamine + ATP + H2O = GMP + L-glutamate + AMP + diphosphate + 2 H(+) [RHEA:11680]
